AGORA2 Fusobacterium nucleatum 13 3C: Exchange/demand reaction
Organism: Fusobacterium nucleatum 13 3C
140 reactions and 101 genes.

reaction | equation | compartment | EC | gene rule | PMID
Demand for ATP, Cytosolic | ATP + H2O => ADP + H+ + phosphate | cytosol | - | - | -
DNA replication | => DNA replication | cytosol | - | (HMPREF2085_RS03820 and HMPREF2085_RS08675 and HMPREF2085_RS08395 and HMPREF2085_RS06415 and HMPREF2085_RS01680 and HMPREF2085_RS09670 and HMPREF2085_RS01675 and HMPREF2085_RS07675 and HMPREF2085_RS05500 and HMPREF2085_RS10940 and HMPREF2085_RS06280 and HMPREF2085_RS01655 and (HMPREF2085_RS10170 or HMPREF2085_RS10085) and HMPREF2085_RS06745) or HMPREF2085_RS05435 or HMPREF2085_RS04490 | -
Protein biosynthesis | => Protein biosynthesis | cytosol | - | (HMPREF2085_RS05685 and HMPREF2085_RS03110 and HMPREF2085_RS11630 and HMPREF2085_RS01195 and HMPREF2085_RS03155 and HMPREF2085_RS05610 and HMPREF2085_RS09935 and HMPREF2085_RS01350 and HMPREF2085_RS03150 and HMPREF2085_RS03125 and HMPREF2085_RS03100 and HMPREF2085_RS05620 and HMPREF2085_RS04775 and HMPREF2085_RS08410 and HMPREF2085_RS10000 and HMPREF2085_RS08405 and HMPREF2085_RS03160 and HMPREF2085_RS03210 and HMPREF2085_RS05600 and HMPREF2085_RS06485 and HMPREF2085_RS01285 and HMPREF2085_RS10990 and HMPREF2085_RS01185 and HMPREF2085_RS03120 and HMPREF2085_RS06475 and HMPREF2085_RS03185 and HMPREF2085_RS01180 and HMPREF2085_RS05605 and HMPREF2085_RS04600 and HMPREF2085_RS02055 and HMPREF2085_RS03095 and HMPREF2085_RS01650 and HMPREF2085_RS04770 and HMPREF2085_RS03050 and HMPREF2085_RS03180 and HMPREF2085_RS04755 and HMPREF2085_RS02050 and HMPREF2085_RS04750 and HMPREF2085_RS03170 and HMPREF2085_RS03045 and HMPREF2085_RS11635 and HMPREF2085_RS10390 and HMPREF2085_RS10550 and HMPREF2085_RS03140 and HMPREF2085_RS02025 and HMPREF2085_RS09255 and HMPREF2085_RS11400 and HMPREF2085_RS03830 and HMPREF2085_RS03165 and HMPREF2085_RS03105 and HMPREF2085_RS01690 and HMPREF2085_RS09785 and HMPREF2085_RS11520 and HMPREF2085_RS04595 and HMPREF2085_RS10770 and HMPREF2085_RS02205 and HMPREF2085_RS03090 and HMPREF2085_RS03115 and HMPREF2085_RS10545 and HMPREF2085_RS08415 and HMPREF2085_RS11755 and HMPREF2085_RS05595 and HMPREF2085_RS03085 and HMPREF2085_RS03145 and HMPREF2085_RS00970 and HMPREF2085_RS11110 and HMPREF2085_RS03480 and HMPREF2085_RS01695 and HMPREF2085_RS03130 and HMPREF2085_RS03135 and HMPREF2085_RS00820 and HMPREF2085_RS03175 and HMPREF2085_RS08715) or HMPREF2085_RS02060 or HMPREF2085_RS00810 or HMPREF2085_RS02045 | -
RNA transcription | => RNA transcription | cytosol | - | HMPREF2085_RS05440 and HMPREF2085_RS01035 and HMPREF2085_RS09455 and (HMPREF2085_RS02070 or HMPREF2085_RS02065) and HMPREF2085_RS03965 and HMPREF2085_RS01645 and (HMPREF2085_RS02065 or HMPREF2085_RS02070) and HMPREF2085_RS05615 | -
Boundary reactions, cytosol, leaves the system: 5-Methylthio-D-ribose; 5-Deoxyadenosine.
Boundary reactions, cytosol, both ways: 4,5-dihydroxy-2,3-pentanedione; Produced biomass; Peptidoglycan polymer (n-1 subunits).
Boundary reactions, extracellular space, both ways: 1,2-Diacyl-sn-glycerol (dioctadecanoyl, n-C18:0); 1,5-Diaminopentane; meso-2,6-Diaminoheptanedioate; 4-Aminobutanoate; L-cysteate(1-); Acetate; Acetoacetate; Acetaldehyde; N-acetyl-D-glucosamine; Adenine; D-alanine; L-alanine; D-Alanyl-D-alanine; L-alanyl-L-aspartate; L-alanyl-L-glutamine; L-alanyl-L-glutamate; L-alanylglycine; L-alanyl-L-histidine; L-alanyl-L-leucine; L-alanyl-L-threonine; Arbutin; L-arginine; L-asparagine; arsenite; arsenate; L-aspartate; Biotin; butanol; Butyrate; butanesulfonate; calcium(2+); Cadmium; L-cysteinylglycine; Citrate; Chloride; Carbon dioxide; Co2+; chromate; Cu2+; L-cysteine; Ethanolamine; ethanesulfonate; Ethanol; Fe2+; Fe3+; Folate; Formate; D-Fructose; Fumarate; D-Galactose; galactitol; D-Glucosamine; D-glucose; L-glutamine; L-glutamate; Glutarate; Glycine; Glycyl-L-asparagine; Glycyl-L-aspartate; Glycerol; Gly-Cys; Glycyl-L-glutamine; Glycyl-L-glutamate; Glycylleucine; Glycyl-L-methionine; Glycylphenylalanine; Glycylproline; Glycyl-L-tyrosine; proton; Water; Hydrogen sulfide; hexanesulfonate; Hg2+; L-histidine; Hypoxanthine; L-isoleucine; Indole; Isethionic acid; potassium; D-lactate; L-lactate; L-leucine; L-lysine; Maltose; D-Mannose; D-Methionine; L-methionine; L-methionyl-L-alanine; L-methionine-R-sulfoxide; L-Methionine Sulfoxide; magnesium; Mn2+; D-Mannitol; 3-(n-Morpholino)Propanesulfonic Acid; methanesulfonate; Sodium; Nicotinate; Ammonium; nickel; Nitrite; O2; Ornithine; Lead; L-phenylalanine; Protoheme; hydrogenphosphate; (R)-Pantothenate; Propionate; L-proline; Putrescine; Pyruvate; Riboflavin; Salicin; D-glucitol; L-serine; Siroheme; sulfate; Spermidine; Succinate; Sucrose; sulfoacetate; Taurine; Thiamin; L-threonine; Trehalose; L-tryptophan; L-tyrosine; uracil; Urea; L-valine; Zinc.